Organism: Dissulfurimicrobium hydrothermale Sh68, genome GCF_022026155.1 (Other_Bacteria); 8 of 12 orthologous groups of one pathway present.

- ModA, ABC-type molybdate transport system, periplasmic component (COG0725): LGS26_RS09420 (WP_237888614.1, 284 aa), LGS26_RS09430 (WP_237888616.1, 288 aa)
- MoaA, GTP 3',8-cyclase MoaA (COG2896; EC 4.1.99.22): LGS26_RS01780 (WP_237888957.1, 335 aa)
  GTP + AH2 + S-adenosyl-L-methionine = (8S)-3',8-cyclo-7,8-dihydroguanosine 5'-triphosphate + 5'-deoxyadenosine + L-methionine + A + H(+)
- MoaC, Molybdenum cofactor biosynthesis enzyme MoaC (COG0315; EC 4.6.1.17): LGS26_RS04450 (WP_237889849.1, 143 aa)
  (8S)-3',8-cyclo-7,8-dihydroguanosine 5'-triphosphate = cyclic pyranopterin phosphate + diphosphate
- MoaE, Molybdopterin synthase catalytic subunit MoaE (COG0314; EC 2.8.1.12): LGS26_RS04340 (WP_237889547.1, 118 aa)
  2 [molybdopterin-synthase sulfur-carrier protein]-C-terminal-Gly-aminoethanethioate + cyclic pyranopterin phosphate + H2O = molybdopterin + 2 [molybdopterin-synthase sulfur-carrier protein]-C-terminal Gly-Gly + 2 H(+)
- MobA, Molybdopterin-guanine dinucleotide biosynthesis protein A (COG0746; EC 2.7.7.77): LGS26_RS04220 (WP_237889486.1, 217 aa)
  Mo-molybdopterin + GTP + H(+) = Mo-molybdopterin guanine dinucleotide + diphosphate
- MobB, Molybdopterin-guanine dinucleotide biosynthesis adapter protein (COG1763): LGS26_RS08970 (WP_237888531.1, 166 aa)
- MoeA, Molybdopterin Mo-transferase (COG0303; EC 2.10.1.1): LGS26_RS01370 (WP_237888886.1, 410 aa), LGS26_RS09295 (WP_237888591.1, 343 aa)
  adenylyl-molybdopterin + molybdate = Mo-molybdopterin + AMP + H(+)
- MoaB, Molybdopterin adenylyltransferase MoaB/MogA (COG0521; EC 2.7.7.75): LGS26_RS07355 (WP_237888240.1, 163 aa)
  molybdopterin + ATP + H(+) = adenylyl-molybdopterin + diphosphate
Not found in this genome: ModB (COG4149), ModC (COG4148), MoaD (COG1977), ThiF (COG0476)

Pathway or system: Molybdopterin biosynthesis.
